Organism: Lactuca sativa
Source: MapMan bin assignment (PLAZA 5.0)

Regulation (6):
Lsat_1_v5_gn_3_22041, Lsat_1_v5_gn_5_158120, Lsat_1_v5_gn_5_158220, Lsat_1_v5_gn_5_158300, Lsat_1_v5_gn_5_158400, Lsat_1_v5_gn_6_14240

Transport (9):
Lsat_1_v5_gn_2_104741, Lsat_1_v5_gn_5_168280, Lsat_1_v5_gn_5_168340, Lsat_1_v5_gn_7_58180, Lsat_1_v5_gn_8_24561, Lsat_1_v5_gn_8_70441, Lsat_1_v5_gn_8_80780, Lsat_1_v5_gn_9_24241, Lsat_1_v5_gn_9_31101

MapMan bin: Nutrient uptake > metal homeostasis > copper
Identifier: 25.4.3
Parent bin: Nutrient uptake > metal homeostasis
Child terms with annotated genes: Nutrient uptake > metal homeostasis > copper > regulation (6); Nutrient uptake > metal homeostasis > copper > uptake transport (9)
